Isoleucine, leucine, valine biosynthesis in Pseudooceanicola algae Lw-13e

Genome GCF_003590145.2 (Alphaproteobacteria); 11 of 11 orthologous groups present.

- IlvA, Threonine deaminase (COG1171; EC 4.3.1.19): PSAL_RS07545 (WP_119838805.1, 351 aa), PSAL_RS13565 (WP_119841153.1, 412 aa), PSAL_RS15700 (WP_119838236.1, 322 aa), PSAL_RS17330 (WP_119838085.1, 343 aa)
- IlvB, Acetolactate synthase large subunit (COG0028; EC 2.2.1.6): PSAL_RS03225 (WP_119839857.1, 581 aa), PSAL_RS07630 (WP_119838788.1, 528 aa), PSAL_RS17475 (WP_196941880.1, 575 aa), PSAL_RS18220 (WP_119840451.1, 546 aa)
- IlvH, Acetolactate synthase small subunit (COG0440; EC 2.2.1.6): PSAL_RS03220 (WP_119839856.1, 187 aa)
- IlvC, Ketol-acid reductoisomerase (COG0059; EC 1.1.1.86): PSAL_RS01385 (WP_119839778.1, 340 aa)
- IlvD, Dihydroxyacid dehydratase (COG0129; EC 4.2.1.9): PSAL_RS03290 (WP_119839868.1, 600 aa), PSAL_RS07735 (WP_119839068.1, 612 aa), PSAL_RS10450 (WP_119837785.1, 581 aa), PSAL_RS15215 (WP_119839406.1, 585 aa), PSAL_RS16220 (WP_119838408.1, 594 aa), PSAL_RS17655 (WP_119840391.1, 569 aa)
- LeuA, Isopropylmalate synthase (COG0119; EC 2.3.3.13): PSAL_RS05665 (WP_119840746.1, 545 aa), PSAL_RS15945 (WP_119838280.1, 522 aa)
- LeuC, 3-isopropylmalate dehydratase large subunit (COG0065; EC 4.2.1.33): PSAL_RS11700 (WP_119838567.1, 467 aa)
- LeuD, 3-isopropylmalate dehydratase small subunit (COG0066; EC 4.2.1.33): PSAL_RS11685 (WP_119838564.1, 201 aa)
- IlvE, Branched-chain amino acid aminotransferase (COG0115; EC 2.6.1.42): PSAL_RS12035 (WP_119838476.1, 287 aa), PSAL_RS13205 (WP_119841090.1, 288 aa)
- AspB, Alanine aminotransferase (COG0436; EC 2.6.1.2): PSAL_RS00485 (WP_119839130.1, 400 aa), PSAL_RS03205 (WP_119839854.1, 385 aa), PSAL_RS05355 (WP_119840217.1, 390 aa), PSAL_RS14355 (WP_119839258.1, 391 aa), PSAL_RS18280 (WP_119840440.1, 395 aa)
- TyrB, Aromatic amino acid transferase (COG1448; EC 2.6.1.57): PSAL_RS15025 (WP_119839373.1, 395 aa)
